Pathway: Teichoic acid biosynthesis - Saprospira grandis
KEGG pathway sgn00552
Organism: Saprospira grandis (Prokaryotes > Bacteria > Bacteroidota > Saprospira)
Derived from the reference map by orthology, which does not show that the pathway is active here.
Class: Metabolism > Glycan biosynthesis and metabolism

[Reactions]
  di-trans,poly-cis-Undecaprenyl diphosphate => di-trans,poly-cis-Undecaprenyl phosphate. di-trans,poly-cis-Undecaprenyl diphosphate + H2O <=> di-trans,poly-cis-Undecaprenyl phosphate + Orthophosphate (R05627, EC 3.6.1.27). Catalysed by undecaprenyl-diphosphatase: bacA (SGRA_3334).
  UDP-N-acetyl-D-glucosamine + di-trans,poly-cis-Undecaprenyl phosphate => N-Acetyl-alpha-D-glucosaminyl-diphospho-ditrans,octacis-undecaprenol. UDP-N-acetyl-D-glucosamine + di-trans,poly-cis-Undecaprenyl phosphate <=> N-Acetyl-alpha-D-glucosaminyl-diphospho-ditrans,octacis-undecaprenol + UMP (R12859, EC 2.7.8.33). Catalysed by UDP-GlcNAc:undecaprenyl-phosphate/decaprenyl-phosphate GlcNAc-1-phosphate transferase: SGRA_2434.
